Organism: Bradyrhizobium daqingense. Proteins placed by automatic annotation (unreviewed entries).

Other members. Genes: IQ17_04822 (A0A562KZG2), IQ17_03331 (A0A562LCA3)

Pathway: protein glycosylation (protein modification) in Bradyrhizobium daqingense.
